Riboflavin biosynthesis in Candidatus Methylopumilus planktonicus

Class: Cofactor biosynthesis. Proteins placed by automatic annotation (unreviewed entries).

Sub-pathway: 2-hydroxy-3-oxobutyl phosphate from D-ribulose 5-phosphate
Step 1 of 1: 3,4-dihydroxy-2-butanone-4-phosphate synthase (EC 4.1.99.12). Genes: ribB (BN1208_0392, A0A0D6EUV3)
  D-ribulose 5-phosphate = (2S)-2-hydroxy-3-oxobutyl phosphate + formate + H(+) [RHEA:18457]

Sub-pathway: 5-amino-6-(D-ribitylamino)uracil from GTP
Step 2 of 4: diaminohydroxyphosphoribosylaminopyrimidine deaminase (EC 3.5.4.26); 5-amino-6-(5-phosphoribosylamino)uracil reductase (EC 1.1.1.193). Genes: ribD (BN1208_0626, A0A0D6EV57)
  2,5-diamino-6-hydroxy-4-(5-phosphoribosylamino)-pyrimidine + H2O + H(+) = 5-amino-6-(5-phospho-D-ribosylamino)uracil + NH4(+) [RHEA:21868]
  5-amino-6-(5-phospho-D-ribitylamino)uracil + NADP(+) = 5-amino-6-(5-phospho-D-ribosylamino)uracil + NADPH + H(+) [RHEA:17845]

Sub-pathway: riboflavin from 2-hydroxy-3-oxobutyl phosphate and 5-amino-6-(D-ribitylamino)uracil
Step 1 of 2: 6,7-dimethyl-8-ribityllumazine synthase (EC 2.5.1.78). Genes: ribE (BN1208_0304, A0A0D6EV94)
  (2S)-2-hydroxy-3-oxobutyl phosphate + 5-amino-6-(D-ribitylamino)uracil = 6,7-dimethyl-8-(1-D-ribityl)lumazine + phosphate + 2 H2O + H(+) [RHEA:26152]
